MapMan bin: Cell wall organisation > pectin > homogalacturonan
Species: Zostera marina
Database: MapMan bin assignment (PLAZA 5.0)
Identifier: 21.3.1
Parent bin: Cell wall organisation > pectin
Child terms with annotated genes: Cell wall organisation > pectin > homogalacturonan > biosynthesis (9); Cell wall organisation > pectin > homogalacturonan > modification and degradation (65)

Cell wall organisation > pectin > homogalacturonan > biosynthesis (9):
- Zosma05g33390
- Zosma02g17090
- Zosma01g28930
- Zosma06g05150
- Zosma06g01950
- Zosma04g07270
- Zosma03g02790
- Zosma02g06360
- Zosma01g32770

Cell wall organisation > pectin > homogalacturonan > modification and degradation (65):
- Zosma04g22630
- Zosma05g28020
- Zosma06g23290
- Zosma03g35780
- Zosma03g10160
- Zosma01g30800
- Zosma01g05080
- Zosma04g10560
- Zosma01g02310
- Zosma03g25370
- Zosma01g22400
- Zosma01g28020
- Zosma04g22670
- Zosma01g29270
- Zosma04g22680
- Zosma04g22640
- Zosma02g22490
- Zosma02g06780
- Zosma01g28010
- Zosma02g22520
- Zosma03g15540
- Zosma03g31300
- Zosma01g29260
- Zosma01g19620
- Zosma01g36410
- Zosma06g17310
- Zosma02g22510
- Zosma02g02110
- Zosma05g13260
- Zosma05g25700
- Zosma03g32490
- Zosma03g25310
- Zosma06g17290
- Zosma02g22500
- Zosma02g20170
- Zosma05g14310
- Zosma232g00010
- Zosma01g19630
- Zosma04g22530
- Zosma03g34380
- Zosma03g32140
- Zosma01g36390
- Zosma05g13190
- Zosma04g22480
- Zosma03g21850
- Zosma01g02890
- Zosma01g19640
- Zosma01g12080
- Zosma06g03000
- Zosma07g04750
- Zosma02g20160
- Zosma01g36400
- Zosma02g20150
- Zosma06g13150
- Zosma04g21270
- Zosma06g20000
- Zosma02g14630
- Zosma01g10140
- Zosma05g16190
- Zosma02g22480
- Zosma05g13780
- Zosma05g12390
- Zosma04g22650
- Zosma06g22050
- Zosma04g22620
